2817477.3 (emmamglass/ProbioticsAndWomensHealth): Ether lipid metabolism
Organism: Bacillus paramobilis
4 reactions and 5 genes.
The model file names no subsystems; reactions are grouped by the subsystem or pathway that their identifiers have in BiGG, VMH, KEGG or MetaCyc, so a group may be only a fragment of its pathway.
The model names genes by KEGG entries, such as hna:Hneap_2217. These are probably homologs, not this organism's own genes.

reaction | equation | compartment | EC | gene rule | PMID
R07385 | Plasmenylethanolamine + H2O ⇌ 2-Acyl-1-(1-alkenyl)-sn-glycero-3-phosphate + H+ + Aminoethanol | cytosol | 3.1.4.4 | hna:Hneap_2217 or fsi:Flexsi_0525 | -
Plasmenylethanolamine ethanolamine phosphohydrolase | H2O + Plasmenylethanolamine ⇌ 1-Alkenyl-2-acylglycerol + H+ + Phosphoethanolamine | cytosol | 3.1.4.3 | bwd:CT694_03800 or cai:Caci_7366 | -
Plasmanylcholine 2-acylhydrolase | 1-Radyl-2-acyl-sn-glycero-3-phosphocholine + H2O ⇌ 1-Alkyl-sn-glycero-3-phosphocholine + Carboxylic acid + H+ | cytosol | 3.1.1.4 | amac:MASE_11915 | -
Plasmenylethanolamine 2-acylhydrolase | H2O + Plasmenylethanolamine ⇌ 1-Alkenylglycerophosphoethanolamine + Carboxylic acid + H+ | cytosol | 3.1.1.4 | amac:MASE_11915 | -

Genes: hna:Hneap_2217, fsi:Flexsi_0525, bwd:CT694_03800, cai:Caci_7366, amac:MASE_11915